Pathway: Terpenoid backbone biosynthesis - Deinococcus metallilatus
KEGG pathway dmb00900
Organism: Deinococcus metallilatus (Prokaryotes > Bacteria > Deinococcota > Deinococcus)
Projected from a reference pathway through KEGG orthologs, so not all of it need apply to this organism.
Class: Metabolism > Metabolism of terpenoids and polyketides

[C5 isoprenoid biosynthesis, non-mevalonate pathway (module M00096, complete in this genome)]
Step 1: D-Glyceraldehyde 3-phosphate + Pyruvate <=> 1-Deoxy-D-xylulose 5-phosphate. Pyruvate + D-Glyceraldehyde 3-phosphate <=> 1-Deoxy-D-xylulose 5-phosphate + CO2 (R05636, EC 2.2.1.7). Catalysed by 1-deoxy-D-xylulose-5-phosphate synthase: dxs (E5F05_12595).
Step 2: 1-Deoxy-D-xylulose 5-phosphate => 2-C-Methyl-D-erythritol 4-phosphate. 2-C-Methyl-D-erythritol 4-phosphate + NADP+ <=> 1-Deoxy-D-xylulose 5-phosphate + NADPH + H+ (R05688, EC 1.1.1.267). Catalysed by 1-deoxy-D-xylulose-5-phosphate reductoisomerase: E5F05_12890.
Step 3: 2-C-Methyl-D-erythritol 4-phosphate => 4-(Cytidine 5'-diphospho)-2-C-methyl-D-erythritol. 2-C-Methyl-D-erythritol 4-phosphate + CTP <=> 4-(Cytidine 5'-diphospho)-2-C-methyl-D-erythritol + Diphosphate (R05633, EC 2.7.7.60). Catalysed by 2-C-methyl-D-erythritol 4-phosphate cytidylyltransferase: ispD (E5F05_20025).
Step 4: 4-(Cytidine 5'-diphospho)-2-C-methyl-D-erythritol => 2-Phospho-4-(cytidine 5'-diphospho)-2-C-methyl-D-erythritol. 4-(Cytidine 5'-diphospho)-2-C-methyl-D-erythritol + ATP <=> 2-Phospho-4-(cytidine 5'-diphospho)-2-C-methyl-D-erythritol + ADP (R05634, EC 2.7.1.148). Catalysed by 4-diphosphocytidyl-2-C-methyl-D-erythritol kinase: E5F05_20030.
Step 5: 2-Phospho-4-(cytidine 5'-diphospho)-2-C-methyl-D-erythritol => 2-C-Methyl-D-erythritol 2,4-cyclodiphosphate. 2-Phospho-4-(cytidine 5'-diphospho)-2-C-methyl-D-erythritol <=> 2-C-Methyl-D-erythritol 2,4-cyclodiphosphate + CMP (R05637, EC 4.6.1.12). Catalysed by 2-C-methyl-D-erythritol 2,4-cyclodiphosphate synthase: ispF (E5F05_06150).
Step 6: 2-C-Methyl-D-erythritol 2,4-cyclodiphosphate => 1-Hydroxy-2-methyl-2-butenyl 4-diphosphate. 2-C-Methyl-D-erythritol 2,4-cyclodiphosphate + 2 Reduced ferredoxin <=> 1-Hydroxy-2-methyl-2-butenyl 4-diphosphate + H2O + 2 Oxidized ferredoxin (R08689, EC 1.17.7.1). Catalysed by (E)-4-hydroxy-3-methylbut-2-enyl-diphosphate synthase: ispG (E5F05_13290). Alternatively: 1-Hydroxy-2-methyl-2-butenyl 4-diphosphate + H2O + Oxidized flavodoxin <=> 2-C-Methyl-D-erythritol 2,4-cyclodiphosphate + Reduced flavodoxin (R10859, EC 1.17.7.3). Catalysed by (E)-4-hydroxy-3-methylbut-2-enyl-diphosphate synthase: ispG.
Step 7: 1-Hydroxy-2-methyl-2-butenyl 4-diphosphate => Isopentenyl diphosphate. 1-Hydroxy-2-methyl-2-butenyl 4-diphosphate + 2 Reduced ferredoxin + 2 H+ <=> Isopentenyl diphosphate + 2 Oxidized ferredoxin + H2O (R05884, EC 1.17.7.4). Catalysed by 4-hydroxy-3-methylbut-2-en-1-yl diphosphate reductase: ispH (E5F05_12695).
Step 8: Isopentenyl diphosphate <=> Dimethylallyl diphosphate (R01123, EC 5.3.3.2). Catalysed by isopentenyl-diphosphate Delta-isomerase: E5F05_15030.

[C10-C20 isoprenoid biosynthesis, bacteria (module M00364, complete in this genome)]
Step 1: Dimethylallyl diphosphate + Isopentenyl diphosphate => Geranyl diphosphate. Dimethylallyl diphosphate + Isopentenyl diphosphate <=> Diphosphate + Geranyl diphosphate (R01658, EC 2.5.1.1). Catalysed by geranylgeranyl diphosphate synthase, type II: E5F05_09340.
Step 2: Geranyl diphosphate + Isopentenyl diphosphate => trans,trans-Farnesyl diphosphate. Geranyl diphosphate + Isopentenyl diphosphate <=> Diphosphate + trans,trans-Farnesyl diphosphate (R02003, EC 2.5.1.10). Catalysed by geranylgeranyl diphosphate synthase, type II: E5F05_09340.
Step 3: trans,trans-Farnesyl diphosphate + Isopentenyl diphosphate => Geranylgeranyl diphosphate. trans,trans-Farnesyl diphosphate + Isopentenyl diphosphate <=> Diphosphate + Geranylgeranyl diphosphate (R02061, EC 2.5.1.29). Catalysed by geranylgeranyl diphosphate synthase, type II: E5F05_09340.

[Further reactions]
* Acetyl-CoA <=> Acetoacetyl-CoA. 2 Acetyl-CoA <=> CoA + Acetoacetyl-CoA (R00238, EC 2.3.1.16, 2.3.1.9). Catalysed by acetyl-CoA C-acetyltransferase: E5F05_11320, E5F05_17960, E5F05_14885.
* trans-Anhydromevalonate 5-phosphate => Isopentenyl phosphate. trans-Anhydromevalonate 5-phosphate <=> Isopentenyl phosphate + CO2 (R12895, EC 4.1.1.126). Catalysed by flavin prenyltransferase: E5F05_20020.
* Geranyl diphosphate + Isopentenyl diphosphate => 2-cis,6-trans-Farnesyl diphosphate. Geranyl diphosphate + Isopentenyl diphosphate <=> 2-cis,6-trans-Farnesyl diphosphate + Diphosphate (R08528, EC 2.5.1.68). Catalysed by short-chain Z-isoprenyl diphosphate synthase: E5F05_06280.
* 1-Hydroxy-2-methyl-2-butenyl 4-diphosphate => Dimethylallyl diphosphate. Dimethylallyl diphosphate + 2 Oxidized ferredoxin + H2O <=> 1-Hydroxy-2-methyl-2-butenyl 4-diphosphate + 2 Reduced ferredoxin + 2 H+ (R08210, EC 1.17.7.4). Catalysed by 4-hydroxy-3-methylbut-2-en-1-yl diphosphate reductase: ispH.
* trans,trans-Farnesyl diphosphate => all-trans-Octaprenyl diphosphate. trans,trans-Farnesyl diphosphate + 5 Isopentenyl diphosphate <=> all-trans-Octaprenyl diphosphate + 5 Diphosphate (R09248, EC 2.5.1.90). Catalysed by octaprenyl-diphosphate synthase: E5F05_16850.

[Modules complete in this genome]
* C10-C20 isoprenoid biosynthesis, bacteria (M00364)
* C5 isoprenoid biosynthesis, non-mevalonate pathway (M00096)
